Organism: Salvia bowleyana
Source: MapMan bin assignment (PLAZA 5.0)

Oxidase (2):
SalBow4G1548, SalBow7G3637

MapMan bin: Nutrient uptake > sulfur assimilation > sulfite detoxification
Identifier: 25.2.2
Parent bin: Nutrient uptake > sulfur assimilation
Child terms with annotated genes: Nutrient uptake > sulfur assimilation > sulfite detoxification > sulfite oxidase (2)
